Organism: Johnsonella ignava ATCC 51276. Proteins placed by automatic annotation (unreviewed entries).

Sub-pathway: selenocysteinyl-tRNA(Sec) from L-seryl-tRNA(Sec) (bacterial route)
Step 1 of 1: L-seryl-tRNA(Sec) selenium transferase (EC 2.9.1.1). Genes: selA (HMPREF9333_00567, G5GG77)
  L-seryl-tRNA(Sec) + selenophosphate + H(+) = L-selenocysteinyl-tRNA(Sec) + phosphate [RHEA:22728]

Pathway: selenocysteinyl-tRNA(Sec) biosynthesis (aminoacyl-trna biosynthesis) in Johnsonella ignava ATCC 51276.
